MapMan bin: Redox homeostasis > ascorbate-based redox regulation > ascorbate metabolism > L-gulose and D-gluconorate biosynthesis pathways > L-gulono-1,4-lactone oxidase (GULLO)
Species: Gossypium hirsutum
Database: MapMan bin assignment (PLAZA 5.0)
Identifier: 10.5.6.2.1
Parent bin: Redox homeostasis > ascorbate-based redox regulation > ascorbate metabolism > L-gulose and D-gluconorate biosynthesis pathways

Genes assigned to this bin (4):
- Gohir.A07G022900
- Gohir.A12G116100
- Gohir.D07G026500
- Gohir.D12G119600
